Tetrahydrofolate biosynthesis in Apostichopus japonicus

Class: Cofactor biosynthesis. Proteins placed by automatic annotation (unreviewed entries).

Sub-pathway: 5,6,7,8-tetrahydrofolate from 7,8-dihydrofolate
Step 1 of 1: dihydrofolate reductase (EC 1.5.1.3). Genes: BSL78_11075 (A0A2G8KVS0)
  (6S)-5,6,7,8-tetrahydrofolate + NADP(+) = 7,8-dihydrofolate + NADPH + H(+) [RHEA:15009]
